Propanoate degradation in Acidithrix ferrooxidans

Class: Organic acid metabolism. Proteins placed by automatic annotation (unreviewed entries).

Member: aconitate hydratase (EC 4.2.1.3). Genes: acnA (AXFE_23910, A0A0D8HI17)
  citrate = D-threo-isocitrate [RHEA:10336]
Member: 3-isopropylmalate dehydratase (EC 4.2.1.33). Genes: leuC (AXFE_08280, A0A0D8HK32)
  (2R,3S)-3-isopropylmalate = (2S)-2-isopropylmalate [RHEA:32287]
